One subsystem of Path2Models BMID000000141272, a genome-scale metabolic model of Nitrosopumilus maritimus (strain SCM1): 13 reactions and 14 genes.
The model assigns no subsystems; reactions are grouped by the KEGG pathway of their KEGG reaction, so a group may be only a fragment of its pathway. Arrows are two-way because the pipeline did not curate directions.

1. acetyl-CoA:acetoacetyl-CoA C-acetyltransferase (thioester-hydrolysing, carboxymethyl-forming), EC 2.3.3.10, 4.1.3.5
   H(+) + CoA + (3S)-3-hydroxy-3-methylglutaryl-CoA(5-) ⇌ acetoacetyl-CoA(4-) + H2O + acetyl-CoA(4-)  (intracellular)
   Genes: NMAR_RS04425
   KEGG R01978

2. Acetyl-CoA:acetyl-CoA C-acetyltransferase, EC 2.3.1.16, 2.3.1.9
   CoA + acetoacetyl-CoA(4-) ⇌ 2 acetyl-CoA(4-)  (intracellular)
   Genes: NMAR_RS08720
   KEGG R00238

3. ATP:(R)-mevalonate 5-phosphotransferase, EC 2.7.1.36
   H(+) + (R)-5-phosphonatomevalonate(3-) + ADP ⇌ ATP + (R)-mevalonate  (intracellular)
   Genes: mvk or MetaCyc_GI3J_329_MONOMER
   KEGG R02245

4. (R)-Mevalonate:NAD+ oxidoreductase (CoA-acetylating), EC 1.1.1.88
   2 H(+) + 2 NADH(2-) + (3S)-3-hydroxy-3-methylglutaryl-CoA(5-) ⇌ CoA + (R)-mevalonate + 2 NAD(+)  (intracellular)
   Genes: NMAR_RS08355 or MetaCyc_GI3J_1603_MONOMER
   KEGG R02081

5. (R)-Mevalonate:NADP+ oxidoreductase (CoA acylating), EC 1.1.1.34
   2 H(+) + (3S)-3-hydroxy-3-methylglutaryl-CoA(5-) + 2 NADPH ⇌ CoA + (R)-mevalonate + 2 NADP(+)  (intracellular)
   Genes: NMAR_RS08355
   KEGG R02082

6. geranylgeranyl reductase, EC 1.3.1.83
   H(+) + Geranylgeranyl diphosphate + 3 NADPH ⇌ 3 NADP(+) + Phytyl diphosphate  (intracellular)
   Genes: MetaCyc_GI3J_656_MONOMER or MetaCyc_GI3J_1556_MONOMER
   KEGG R02063

7. Isopentenyl-diphosphate delta3-delta2-isomerase, EC 5.3.3.2
   Dimethylallyl diphosphate ⇌ Isopentenyl diphosphate  (intracellular)
   Genes: idi or MetaCyc_GI3J_327_MONOMER
   KEGG R01123

8. GPPSYN-RXN, EC 2.5.1.1, 2.5.1.10, 2.5.1.29
   Dimethylallyl diphosphate + Isopentenyl diphosphate ⇌ Geranyl diphosphate + diphosphate(3-)  (intracellular)
   Genes: NMAR_RS01660
   KEGG R01658

9. Geranyl-diphosphate:isopentenyl-diphosphate geranyltrans-transferase, EC 2.5.1.1, 2.5.1.10, 2.5.1.29
   Geranyl diphosphate + Isopentenyl diphosphate ⇌ diphosphate(3-) + Farnesyl diphosphate  (intracellular)
   Genes: NMAR_RS01660
   KEGG R02003

10. trans,trans-Farnesyl-diphosphate:isopentenyl-diphosphate farnesyltranstransferase, EC 2.5.1.29
   Farnesyl diphosphate + Isopentenyl diphosphate ⇌ diphosphate(3-) + Geranylgeranyl diphosphate  (intracellular)
   Genes: NMAR_RS01660
   KEGG R02061

11. geranylgeranyl-diphosphate:isopentenyl-diphosphate cistransferase (adding 7 isopentenyl units), EC 2.5.1.89
   H(+) + Geranylgeranyl diphosphate + 7 Isopentenyl diphosphate ⇌ 7 diphosphate(3-) + tritrans,heptacis-undecaprenyl diphosphate  (intracellular)
   Genes: uppS
   KEGG R09730

12. (2E,6E)-farnesyl-diphosphate:isopentenyl-diphosphate farnesyltranstransferase (adding 5 isopentenyl units), EC 2.5.1.90
   Farnesyl diphosphate + 5 Isopentenyl diphosphate ⇌ 5 diphosphate(3-) + all-trans-Octaprenyl diphosphate  (intracellular)
   Genes: NMAR_RS01520
   KEGG R09248

13. (2E,6E)-farnesyl-diphosphate:isopentenyl-diphosphate cistransferase (adding 8 isopentenyl units), EC 2.5.1.31
   Farnesyl diphosphate + 8 Isopentenyl diphosphate ⇌ 8 diphosphate(3-) + Undecaprenyl diphosphate  (intracellular)
   Genes: MetaCyc_GI3J_1451_MONOMER
   KEGG R06447

Genes: NMAR_RS08720, NMAR_RS04425, mvk, MetaCyc_GI3J_329_MONOMER, NMAR_RS08355, MetaCyc_GI3J_1603_MONOMER, idi, MetaCyc_GI3J_327_MONOMER, NMAR_RS01660, NMAR_RS01520, uppS, MetaCyc_GI3J_656_MONOMER, MetaCyc_GI3J_1556_MONOMER, MetaCyc_GI3J_1451_MONOMER

Subsystem: Terpenoid backbone biosynthesis